Carbohydrate-active enzymes of one genome, by CAZy family (locus or protein name [GenBank protein]).
Glycoside Hydrolases (GH) in 47 proteins; GlycosylTransferases (GT) in 35 proteins; Polysaccharide Lyases (PL) in 17 proteins; Carbohydrate Esterases (CE) in 6 proteins; Carbohydrate-Binding Modules (CBM) in 12 proteins

GH1 (9): LW347_00080 [UVO08451.1]; LW347_12145 [UVO06683.1]; LW347_11010 [UVO06470.1]; LW347_17560 [UVO07636.1]; LW347_03165 (AscB) [UVO09000.1]; LW347_00180 [UVO08470.1]; LW347_07360 [UVO09762.1]; LW347_07250 [UVO09740.1]; LW347_12390 (AscB) [UVO06728.1]
GH2 (1): LW347_07430 [UVO09775.1]
GH3 (2): LW347_08285 (BglX) [UVO09927.1]; LW347_12645 (NagZ) [UVO06774.1]
GH5+CBM3 (1): LW347_11795 [UVO06618.1]
GH8 (1): LW347_00485 (BcsZ) [UVO08526.1]
GH12 (1): LW347_08030 [UVO09879.1]
GH13 (1): LW347_14125 (TreC) [UVO07042.1]
GH23 (4): LW347_15525 (MltF) [UVO07304.1]; LW347_18645 (SltY) [UVO07840.1]; LW347_05095 (MltC) [UVO09351.1]; LW347_08345 [UVO09939.1]
GH23+CBM50+CBM50 (1): LW347_15985 (MltD) [UVO07381.1]
GH28 (4): LW347_06080 [UVO09527.1]; LW347_05590 [UVO09439.1]; LW347_14610 [UVO07134.1]; LW347_17105 [UVO07555.1]
GH32 (1): LW347_02105 [UVO08811.1]
GH33 (1): LW347_17960 [UVO07713.1]
GH36 (1): LW347_03555 [UVO09071.1]
GH42 (1): LW347_15090 [UVO07220.1]
GH43+CBM91 (2): LW347_03880 [UVO09132.1]; LW347_18390 [UVO07791.1]
GH53 (1): LW347_15085 [UVO10528.1]
GH53+CBM13 (1): LW347_04065 [UVO09165.1]
GH73 (1): LW347_13230 (FlgJ) [UVO06879.1]
GH77 (1): LW347_19985 (MalQ) [UVO08087.1]
GH88 (1): LW347_20180 [UVO08126.1]
GH102 (1): LW347_05240 (MltA) [UVO09373.1]
GH103 (1): LW347_05545 (MltB) [UVO09430.1]
GH105 (2): LW347_17140 [UVO07560.1]; LW347_17780 [UVO07677.1]
GHnc (4): LW347_04710 [UVO09282.1]; LW347_04670 [UVO09274.1]; LW347_13650 [UVO06953.1]; LW347_12700 (MltG) [UVO06784.1]
GT1 (1): LW347_16205 [UVO07414.1]
GT2 (10): LW347_14890 (ArnC) [UVO07183.1]; LW347_13035 [UVO06846.1]; LW347_07185 [UVO09727.1]; LW347_07170 [UVO09724.1]; LW347_21845 (PgaC) [UVO08427.1]; LW347_13125 [UVO06861.1]; LW347_20855 [UVO08251.1]; LW347_12815 (MdoH) [UVO06806.1]; LW347_20835 [UVO08247.1]; LW347_00495 (BcsA) [UVO08527.1]
GT4 (2): LW347_20790 [UVO08240.1]; LW347_07180 [UVO09726.1]
GT5 (1): LW347_20050 (GlgA) [UVO08100.1]
GT8 (2): LW347_20795 (WaaO) [UVO08241.1]; LW347_20800 [UVO08242.1]
GT9 (3): LW347_20775 (RfaC) [UVO08237.1]; LW347_20770 (RfaF) [UVO08236.1]; LW347_20785 (RfaQ) [UVO08239.1]
GT19 (1): LW347_05440 (LpxB) [UVO09411.1]
GT25 (1): LW347_20830 [UVO08246.1]
GT26 (1): LW347_20445 (RffM) [UVO08172.1]
GT28 (1): LW347_18240 (MurG) [UVO07763.1]
GT30 (1): LW347_20845 (WaaA) [UVO08249.1]
GT32 (1): LW347_20840 [UVO08248.1]
GT35 (2): LW347_19990 (MalP) [UVO08088.1]; LW347_20045 (GlgP) [UVO08099.1]
GT51 (3): LW347_15835 (MrcB) [UVO07356.1]; LW347_19800 (MrcA) [UVO08050.1]; LW347_01850 (MtgA) [UVO08762.1]
GT56 (1): LW347_20455 [UVO08174.1]
GT83 (1): LW347_14875 (ArnT) [UVO07180.1]
GT119 (1): LW347_06510 (MrdB) [UVO09606.1]
GT120 (1): LW347_20450 (WzyE) [UVO08173.1]
GT121 (1): LW347_20780 [UVO08238.1]
PL1 (6): LW347_19650 [UVO08024.1]; LW347_14615 [UVO07135.1]; LW347_19640 [UVO08022.1]; LW347_19635 [UVO08021.1]; LW347_07475 [UVO09781.1]; LW347_19645 [UVO08023.1]
PL2 (2): LW347_09980 [UVO10236.1]; LW347_11165 [UVO06499.1]
PL3 (2): LW347_05585 [UVO09438.1]; LW347_11205 [UVO06507.1]
PL4 (1): LW347_03785 [UVO09113.1]
PL9 (2): LW347_09265 [UVO10105.1]; LW347_21675 [UVO08394.1]
PL22 (1): LW347_09855 [UVO10213.1]
PL26 (1): LW347_20605 [UVO08204.1]
PL35 (1): LW347_20150 [UVO08120.1]
PL38 (1): LW347_01855 [UVO08763.1]
CE4+GH153 (1): LW347_21840 (PgaB) [UVO10602.1]
CE8 (2): LW347_15495 [UVO10530.1]; LW347_21080 [UVO08290.1]
CE9 (1): LW347_06650 (NagA) [UVO10450.1]
CE11 (1): LW347_18210 (LpxC) [UVO10570.1]
CE12 (1): LW347_15490 [UVO07299.1]
CBM13 (1): LW347_21255 (fragment) [UVO08320.1]
CBM32 (1): LW347_03430 [UVO09049.1]
CBM48+GH13 (2): LW347_20060 (GlgX) [UVO08102.1]; LW347_20065 (GlgB) [UVO08103.1]
CBM50 (1): LW347_16995 (NlpD) [UVO07536.1]
CBM50+CBM50 (1): LW347_18880 (AmiB) [UVO07884.1]
CBM63 (1): LW347_10805 [UVO10393.1]

Together, these records describe Pectobacterium polonicum BY21311.